Organism: Rhodococcoides kyotonense. Proteins placed by automatic annotation (unreviewed entries).

Member: phosphogluconate dehydratase (EC 4.2.1.12). Genes: edd (SAMN05421642_106288, A0A239I9X7)
  6-phospho-D-gluconate = 2-dehydro-3-deoxy-6-phospho-D-gluconate + H2O [RHEA:17277]

Pathway: Entner-Doudoroff pathway (carbohydrate metabolism) in Rhodococcoides kyotonense.
